One subsystem of AGORA2 Rubrobacter aplysinae RV113, a genome-scale metabolic model of Rubrobacter aplysinae RV113, version 2.01: 4 reactions and 4 genes.

reaction | equation | compartment | EC | gene rule | PMID
glutamate-1-semialdehyde aminotransferase | L-Glutamate 1-semialdehyde ⇌ 5-Amino-4-oxopentanoate | cytosol | 5.4.3.8 | ABD53_RS07345 | -
Porphobilinogen Synthase | 2 5-Amino-4-oxopentanoate → 2 Water + proton + Porphobilinogen | cytosol | 4.2.1.24 | ABD53_RS07350 | -
Hydroxymethylbilane Synthase | Water + 4 Porphobilinogen → Hydroxymethylbilane + 4 Ammonium | cytosol | 2.5.1.61, 4.3.1.8 | ABD53_RS07360 | -
Uroporphyrinogen-Iii Synthase | Hydroxymethylbilane → Water + Uroporphyrinogen III | cytosol | 4.2.1.75 | ABD53_RS07355 | -

Genes: ABD53_RS07345, ABD53_RS07360, ABD53_RS07350, ABD53_RS07355

Subsystem: Heme synthesis